One subsystem of AGORA2 Streptococcus mitis SPAR10, a genome-scale metabolic model of Streptococcus mitis SPAR10, version 2.01: 5 reactions and 8 genes.

reaction | equation | compartment | EC | gene rule | PMID
2,2-iminodipropanoate:NAD+ oxidoreductase (L-alanine-forming) | Alanopine + H2O + NAD+ <=> L-alanine + H+ + NADH + Pyruvate | cytosol | - | WP_004251285.1 | -
N-(D-1-carboxyethyl)-beta-alanine:NAD+ oxidoreductase(beta-alanine-forming) | beta-Alanopine + H2O + NAD+ <=> beta-alanine + H+ + NADH + Pyruvate | cytosol | - | WP_004252176.1 or SPAR10_RS06555 | -
beta-Alanyl-N(pai)-methyl-L-histidine hydrolase | Anserine + H2O <=> 3-Methylhistidine + beta-alanine | cytosol | - | SPAR10_RS07165 | -
N-Acetyl-beta-alanine amidohydrolase | H2O + N-Acetyl-beta-alanine <=> Acetate + beta-alanine | cytosol | - | SPAR10_RS05280 or WP_004251541.1 | -
Aminobutyraldehyde Dehydrogenase | 4-Aminobutanal + H2O + NAD+ => 4-Aminobutanoate + 2 H+ + NADH | cytosol | 1.2.1.-, 1.2.1.19, 1.2.1.3 | WP_004253443.1 or SPAR10_RS09285 | -

Subsystem: Beta-alanine metabolism